EMBL GEMs Conchiformibius steedae DSM 2580: Inorganic Ion Transport and Metabolism
Organism: Conchiformibius steedae DSM 2580
31 reactions and 19 genes.
The model file names no subsystems; reactions are grouped by the subsystem or pathway that their identifiers have in BiGG, VMH, KEGG or MetaCyc, so a group may be only a fragment of its pathway.

reaction | equation | compartment | EC | gene rule | PMID
Calcium / sodium antiporter (1:1) | Calcium [cytosol] + Sodium [periplasm] <-> Sodium [cytosol] + Calcium [periplasm] | several | - | WP_027022114.1 | -
Cadmium (+2) transport in via permease (no H+) | Cadmium [periplasm] -> Cadmium [cytosol] | several | - | WP_027022383.1 | -
Chloride transport out via proton antiport (2:1) (periplasm) | H+ [cytosol] + 2 Chloride [periplasm] -> 2 Chloride [cytosol] + H+ [periplasm] | several | - | - | -
Cobalt transport in via permease (no H+) | Co2+ [periplasm] -> Co2+ [cytosol] | several | - | WP_027022383.1 | -
23dhbsz3  Fe III import | H+ [periplasm] + 2-3-dihydroxybenzoylserine trimer-Fe-III [extracellular space] -> H+ [cytosol] + 2-3-dihydroxybenzoylserine trimer-Fe-III [periplasm] | several | - | - | -
23dhbsz3 Fe III transport via ABC system periplasm | ATP [cytosol] + H2O [cytosol] + 2-3-dihydroxybenzoylserine trimer-Fe-III [periplasm] -> ADP [cytosol] + H+ [cytosol] + Phosphate [cytosol] + 2-3-dihydroxybenzoylserine trimer-Fe-III [cytosol] | several | - | - | -
Fe3dhbzs3 Fe III reduction and offloading | Reduced riboflavin + 2 2-3-dihydroxybenzoylserine trimer-Fe-III -> 2 Fe2+ + 2 H+ + Riboflavin + 2 2-3-dihydroxybenzoylserine trimer | cytosol | - | - | -
23DHBS polymer hydrolase | H2O + 2-3-dihydroxybenzoylserine trimer -> 2,3-dihydroxybenzoylserine + 2-3-dihydroxybenzoylserine dimer | cytosol | - | - | -
23DHBS polymer hydrolase | H2O + 2-3-dihydroxybenzoylserine dimer -> 2 2,3-dihydroxybenzoylserine | cytosol | - | - | -
FMNH2-dependent monooxygenase (methanesulfonate) | Reduced FMN + Methanesulfonate + O2 -> Formaldehyde + FMN + H+ + H2O + Sulfite | cytosol | 1.14.14.5 | - | -
FMNH2-dependent monooxygenase (butanesulfonate) | Butanesulfonate + Reduced FMN + O2 -> Butanal + FMN + H+ + H2O + Sulfite | cytosol | 1.14.14.5 | - | -
Iron (II) transport via ABC system (periplasm) | ATP [cytosol] + H2O [cytosol] + Fe2+ [periplasm] -> ADP [cytosol] + Fe2+ [cytosol] + H+ [cytosol] + Phosphate [cytosol] | several | - | WP_027020997.1 or WP_027021494.1 | -
Iron (+2) transport in via permease (no H+) | Fe2+ [periplasm] -> Fe2+ [cytosol] | several | - | WP_027022383.1 | -
Iron (III) transport via ABC system (periplasm to cytoplasm) | ATP [cytosol] + H2O [cytosol] + Fe3+ [periplasm] -> ADP [cytosol] + Fe3+ [cytosol] + H+ [cytosol] + Phosphate [cytosol] | several | 3.6.3.30 | WP_027021396.1 and WP_027021900.1 and WP_034333172.1 | -
Fe-enterobactin transport via ABC system (periplasm) | ATP [cytosol] + H2O [cytosol] + Fe-enterobactin [periplasm] -> ADP [cytosol] + Fe-enterobactin [cytosol] + H+ [cytosol] + Phosphate [cytosol] | several | 3.6.3.34 | - | -
Fe-enterobactin reduction (Fe(III)-unloading) | 2 Fe-enterobactin + Reduced riboflavin -> 2 Enterochelin + 2 Fe2+ + 2 H+ + Riboflavin | cytosol | - | - | -
Enterochelin transport (secretion periplasm) | Enterochelin [periplasm] + H+ [periplasm] -> H+ [cytosol] + Enterochelin [extracellular space] | several | - | - | -
Magnesium (Mg+2) ABC transporter (ubtake, periplasm) | ATP [cytosol] + H2O [cytosol] + Magnesium [periplasm] -> ADP [cytosol] + H+ [cytosol] + Magnesium [cytosol] + Phosphate [cytosol] | several | 3.6.3.2 | WP_027021705.1 | -
Manganese transport in via permease (no H+) | Mn2+ [periplasm] -> Mn2+ [cytosol] | several | - | WP_027022383.1 | -
Molybdate transport via ABC system (periplasm) | ATP [cytosol] + H2O [cytosol] + Molybdate [periplasm] -> ADP [cytosol] + H+ [cytosol] + Molybdate [cytosol] + Phosphate [cytosol] | several | 3.6.3.29 | WP_027021703.1 and WP_027021725.1 and WP_027021726.1 and WP_027021727.1 | -
Sodium transport out via proton antiport (cytoplasm to periplasm) | Sodium [cytosol] + H+ [periplasm] -> H+ [cytosol] + Sodium [periplasm] | several | - | WP_027021824.1 | -
Ammonia reversible transport (periplasm) | Ammonium [periplasm] <-> Ammonium [cytosol] | several | - | WP_027021537.1 (can also be spontaneous) | -
Nickle (Ni+2) transport out via proton antiport (periplasm) | Nickel [cytosol] + H+ [periplasm] -> H+ [cytosol] + Nickel [periplasm] | several | - | - | -
Nitrate transport in via nitrite antiport (periplasm) | Nitrite [cytosol] + Nitrate [periplasm] -> Nitrate [cytosol] + Nitrite [periplasm] | several | - | WP_027021997.1 | -
Sulfate transport via ABC system (periplasm) | ATP [cytosol] + H2O [cytosol] + Sulfate [periplasm] -> ADP [cytosol] + H+ [cytosol] + Phosphate [cytosol] + Sulfate [cytosol] | several | 3.6.3.25 | WP_027021703.1 and WP_027021725.1 and WP_027021726.1 and WP_027021727.1 | -
Thiosulfate transport via ABC system (periplasm) | ATP [cytosol] + H2O [cytosol] + Thiosulfate [periplasm] -> ADP [cytosol] + H+ [cytosol] + Phosphate [cytosol] + Thiosulfate [cytosol] | several | 3.6.3.25 | WP_027021703.1 and WP_027021725.1 and WP_027021726.1 and WP_027021727.1 | -
Zinc transport in via permease (no H+) | Zinc [periplasm] -> Zinc [cytosol] | several | - | WP_027022383.1 | -
Copper (Cu+2) ABC transporter (periplasm) | ATP [cytosol] + Cu2+ [cytosol] + H2O [cytosol] -> ADP [cytosol] + H+ [cytosol] + Phosphate [cytosol] + Cu2+ [periplasm] | several | 3.6.3.4 | WP_027022437.1 | -
Copper transport in via permease (no H+) | Cu2+ [periplasm] -> Cu2+ [cytosol] | several | - | WP_027022383.1 | -
Potassium transport in via proton symport (periplasm) | H+ [periplasm] + Potassium [periplasm] -> H+ [cytosol] + Potassium [cytosol] | several | - | WP_027021875.1 or (WP_027021421.1 and WP_027021875.1) | -
Potassium transport out via proton antiport (periplasm) | Potassium [cytosol] + H+ [periplasm] -> H+ [cytosol] + Potassium [periplasm] | several | - | WP_027021824.1 or WP_027021970.1 | -